AGORA2 Tetragenococcus koreensis KCTC 3924: Tyrosine metabolism
Organism: Tetragenococcus koreensis KCTC 3924
3 reactions and 3 genes.

- NAD+ + Prephenate => 3-(4-hydroxyphenyl)pyruvate + CO2 + NADH in the cytosol. prephenate dehydrogenase (EC 1.3.1.12), encoded by Tetragenococcus_koreensis_KCTC_3924__.RAST.CDS.637.
- 2-Oxoglutarate + L-tyrosine <=> 3-(4-hydroxyphenyl)pyruvate + L-glutamate in the cytosol. Tyrosine Transaminase (EC 2.6.1.1, 2.6.1.5, 2.6.1.57, 2.6.1.9), encoded by Tetragenococcus_koreensis_KCTC_3924__.RAST.CDS.698 or Tetragenococcus_koreensis_KCTC_3924__.RAST.CDS.876.
- NADP+ + Prephenate => 3-(4-hydroxyphenyl)pyruvate + CO2 + NADPH in the cytosol. PrephenateNADP+ oxidoreductase(decarboxylating) (EC 1.3.1.13), encoded by Tetragenococcus_koreensis_KCTC_3924__.RAST.CDS.637.